# Ribosome - Papilio polytes (common Mormon)
KEGG pathway ppot03010
Organism: Papilio polytes (common Mormon) (Eukaryotes > Animals > Insects > Lepidoptera)
The steps and any description are KEGG's general ones. This genome's genes are matched to them by orthology.
Class: Genetic Information Processing > Translation

Genes
- s-rRNA: s-rRNA [K26191]
- l-rRNA: l-rRNA [K26192]
- sta (106107199): 40S ribosomal protein SA [K02998]
- RpS2 (106103402): 40S ribosomal protein S2 [K02981]
- RpS3 (106108279): 40S ribosomal protein S3 [K02985]
- RpS3A (106107276): 40S ribosomal protein S3a [K02984]
- RpS4 (106100193): 40S ribosomal protein S4 isoform X1 [K02987]
- RpS5 (106107916): 40S ribosomal protein S5 [K02989]
- RpS6 (106104829): 40S ribosomal protein S6 [K02991]
- RpS7 (106111909): 40S ribosomal protein S7 [K02993]
- RpS8 (106111205): 40S ribosomal protein S8 [K02995]
- RpS9 (106102519): 40S ribosomal protein S9 [K02997]
- RpS10b (106103373): 40S ribosomal protein S10 [K02947]
- RpS11 (106110031): 40S ribosomal protein S11 isoform X1 [K02949]
- RpS12 (106108941): 40S ribosomal protein S12 [K02951]
- RpS13 (106104022): 40S ribosomal protein S13 [K02953]
- RpS14 (106103772): 40S ribosomal protein S14 [K02955]
- RpS15 (106104880): 40S ribosomal protein S15 [K02958]
- RpS15A (106109198): 40S ribosomal protein S15Aa [K02957]
- RpS16 (106111496): 40S ribosomal protein S16 [K02960]
- RpS17 (106105115): 40S ribosomal protein S17 [K02962]
- RpS18 (106099900): 40S ribosomal protein S18 [K02964]
- RpS19a (106104384): 40S ribosomal protein S19a isoform X1 [K02966]
- RpS20 (106102915): 40S ribosomal protein S20 [K02969]
- RpS21 (106107472): 40S ribosomal protein S21 [K02971]
- RpS23 (106108101): 40S ribosomal protein S23 [K02973]
- RpS24 (106109700): 40S ribosomal protein S24 [K02974]
- RpS25 (106101202): 40S ribosomal protein S25 [K02975]
- RpS26 (106105097): 40S ribosomal protein S26 [K02976]
- RpS27 (106104323): 40S ribosomal protein S27 [K02978]
- 106106021: ubiquitin [K02977]
- RpS30 (106103030): uncharacterized protein LOC106103030 [K02983]
- Rack1 (106105148): guanine nucleotide-binding protein subunit beta-like protein [K14753]
- mRpS2 (106104413): 28S ribosomal protein S2, mitochondrial [K02967]
- mRpS5 (106101074): 28S ribosomal protein S5, mitochondrial [K02988]
- mRpS7 (106106997): 28S ribosomal protein S7, mitochondrial isoform X1 [K02992]
- mRpS9 (106102461): 28S ribosomal protein S9, mitochondrial [K02996]
- mRpS10 (106105940): 28S ribosomal protein S10, mitochondrial [K02946]
- mRpS11 (106111761): 28S ribosomal protein S11, mitochondrial [K02948]
- mRpS12 (106101488): 40S ribosomal protein S12, mitochondrial [K02950]
- mRpS14 (106111211): 28S ribosomal protein S14, mitochondrial [K02954]
- bonsai (106107801): 28S ribosomal protein S15, mitochondrial [K02956]
- mRpS16 (106110542): probable 28S ribosomal protein S16, mitochondrial [K02959]
- mRpS17 (106102242): 28S ribosomal protein S17, mitochondrial [K02961]
- mRpS18A (106108606): 28S ribosomal protein S18a, mitochondrial [K02963]
- mRpS21 (106106539): 28S ribosomal protein S21, mitochondrial [K02970]
- mRpS18B (106099483): 28S ribosomal protein S18b, mitochondrial [K16174]
- mRpS22 (106109389): 28S ribosomal protein S22, mitochondrial isoform X1 [K17401]
- mRpS23 (106107004): 28S ribosomal protein S23, mitochondrial [K17402]
- mRpS24 (106106239): 28S ribosomal protein S24, mitochondrial [K17403]
- mRpS25 (106106142): probable 28S ribosomal protein S25, mitochondrial [K17404]
- mRpS26 (106110156): probable 28S ribosomal protein S26, mitochondrial [K17405]
- 106100405: 28S ribosomal protein S27, mitochondrial [K17406]
- mRpS29 (106111782): 28S ribosomal protein S29, mitochondrial [K17408]
- mRpS30 (106104821): 28S ribosomal protein S30, mitochondrial [K17409]
- mRpS31 (106099239): 28S ribosomal protein S31, mitochondrial [K17410]
- mRpS33 (106109524): 28S ribosomal protein S33, mitochondrial [K17411]
- mRpS34 (106104553): 28S ribosomal protein S34, mitochondrial [K17412]
- mRpS35 (106105891): 28S ribosomal protein S35, mitochondrial [K17413]
- 106108539: uncharacterized protein LOC106108539 [K17414]
- RpL3 (106099825): 60S ribosomal protein L3 [K02925]
- RpL4 (106105954): 60S ribosomal protein L4 [K02930]
- RpL5 (106108091): 60S ribosomal protein L5 [K02932]
- RpL6 (106109208): 60S ribosomal protein L6 [K02934]
- RpL7 (106108907): 60S ribosomal protein L7 [K02937]
- RpL7A (106108067): 60S ribosomal protein L7a [K02936]
- RpL8 (106108043): 60S ribosomal protein L8 [K02938]
- RpL9 (106106609): 60S ribosomal protein L9 [K02940]
- RpL10 (106104926): 60S ribosomal protein L10 [K02866]
- RpL10Ab (106111037): 60S ribosomal protein L10a isoform X1 [K02865]
- RpL11 (106110819): 60S ribosomal protein L11 [K02868]
- RpL12 (106102454): 60S ribosomal protein L12 [K02870]
- RpL13 (106100768): 60S ribosomal protein L13 [K02873]
- RpL13A (106110925): 60S ribosomal protein L13a [K02872]
- RpL14 (106104596): 60S ribosomal protein L14 [K02875]
- RpL15 (106102706): 60S ribosomal protein L15 [K02877]
- RpL17 (106111636): 60S ribosomal protein L17 [K02880]
- RpL18 (106109780): 60S ribosomal protein L18 [K02883]
- RpL18A (106111638): 60S ribosomal protein L18a [K02882]
- RpL19 (106111889): 60S ribosomal protein L19 [K02885]
- RpL21 (106105019): 60S ribosomal protein L21 [K02889]
- RpL22 (106106965): 60S ribosomal protein L22-like [K02891]
- RpL23 (106101911): 60S ribosomal protein L23 [K02894]
- RpL23A (106109327): 60S ribosomal protein L23a [K02893]
- RpL24 (106103797): 60S ribosomal protein L24 [K02896]
- RpL24-like (106104975): probable ribosome biogenesis protein RLP24 [K02896]
- RpL26 (106105679): 60S ribosomal protein L26 [K02898]
- RpL27 (106108869): 60S ribosomal protein L27 [K02901]
- RpL27A (106105033): 60S ribosomal protein L27a [K02900]
- RpL28 (106111148): 60S ribosomal protein L28 [K02903]
- RpL30 (106107865): 60S ribosomal protein L30 [K02908]
- RpL31 (106100435): 60S ribosomal protein L31 [K02910]
- RpL32 (106103933): 60S ribosomal protein L32 [K02912]
- RpL34 (106105278): 60S ribosomal protein L34-like [K02915]
- RpL35 (106099704): 60S ribosomal protein L35 [K02918]
- RpL35A (106111249): 60S ribosomal protein L35a [K02917]
- RpL36 (106104891): 60S ribosomal protein L36 [K02920]
- RpL37-1 (106105465): 60S ribosomal protein L37 [K02922]
- RpL37A (106110887): 60S ribosomal protein L37a [K02921]
- RpL40 (106106485): ubiquitin-60S ribosomal protein L40 [K02927]
- RpL36A (106111550): 60S ribosomal protein L44 [K02929]
- RpLP0 (106111145): 60S acidic ribosomal protein P0 [K02941]
- RpLP1 (106111212): 60S acidic ribosomal protein P1 [K02942]
- RpLP2 (106108361): 60S acidic ribosomal protein P2 [K02943]
- mRpL1 (106106226): 50S ribosomal protein L1 [K02863]
- mRpL2 (106104828): 39S ribosomal protein L2, mitochondrial [K02886]
- mRpL3 (106099589): 39S ribosomal protein L3, mitochondrial [K02906]
- mRpL4 (106106505): 39S ribosomal protein L4, mitochondrial [K02926]
- mRpL9 (106101154): 39S ribosomal protein L9, mitochondrial [K02939]
- mRpL10 (106099685): uncharacterized protein LOC106099685 [K02864]
- mRpL11 (106110286): 50S ribosomal protein L11 [K02867]
- mRpL12 (106107216): 39S ribosomal protein L12, mitochondrial [K02935]
- mRpL13 (106102577): 50S ribosomal protein L13 [K02871]
- mRpL14 (106100882): 39S ribosomal protein L14, mitochondrial [K02874]
- mRpL15 (106099628): 39S ribosomal protein L15, mitochondrial [K02876]
- mRpL16 (106109226): 39S ribosomal protein L16, mitochondrial [K02878]
- mRpL17 (106101480): 39S ribosomal protein L17, mitochondrial [K02879]
- mRpL18 (106109572): 39S ribosomal protein L18, mitochondrial [K02881]
- mRpL19 (106104116): 39S ribosomal protein L19, mitochondrial [K02884]
- mRpL20 (106105378): 39S ribosomal protein L20, mitochondrial [K02887]
- mRpL21 (106104058): 39S ribosomal protein L21, mitochondrial [K02888]
- mRpL22 (106100418): 39S ribosomal protein L22, mitochondrial [K02890]
- mRpL23 (106110264): 54S ribosomal protein L23, mitochondrial [K02892]
- mRpL24 (106103220): probable 39S ribosomal protein L24, mitochondrial [K02895]
- mRpL27 (106103400): 50S ribosomal protein L27 [K02899]
- mRpL28 (106103346): 39S ribosomal protein L28, mitochondrial [K02902]
- mRpL30 (106107855): 39S ribosomal protein L30, mitochondrial [K02907]
- mRpL32 (106103554): 39S ribosomal protein L32, mitochondrial [K02911]
- mRpL35 (106106520): 39S ribosomal protein L35, mitochondrial [K02916]
- mRpL37 (106100951): 39S ribosomal protein L37, mitochondrial [K17418]
- mRpL38 (106101982): uncharacterized protein LOC106101982 [K17419]
- mRpL39 (106102891): 39S ribosomal protein L39, mitochondrial [K17420]
- mRpL40 (106100991): 39S ribosomal protein L40, mitochondrial [K17421]
- mRpL41 (106105164): 39S ribosomal protein L41, mitochondrial [K17422]
- mRpL42 (106111805): 39S ribosomal protein L42, mitochondrial [K17423]
- mRpL43 (106110664): 39S ribosomal protein L43, mitochondrial [K17424]
- mRpL44 (106109036): 39S ribosomal protein L44, mitochondrial [K17425; EC 3.1.26.-]
- mRpL45 (106110132): probable 39S ribosomal protein L45, mitochondrial [K17426]
- mRpL46 (106106608): 39S ribosomal protein L46, mitochondrial [K17427]
- mRpL47 (106101311): 39S ribosomal protein L47, mitochondrial [K17428]
- mRpL48 (106106714): uncharacterized protein LOC106106714 [K17429]
- mRpL49 (106101558): 39S ribosomal protein L49, mitochondrial [K17430]
- mRpL50 (106109231): 39S ribosomal protein L50, mitochondrial [K17431]
- mRpL51 (106108169): 39S ribosomal protein L51, mitochondrial [K17432]
- mRpL52 (106101695): 39S ribosomal protein L52, mitochondrial [K17433]
- mRpL53 (106100756): 39S ribosomal protein L53, mitochondrial [K17434]
- mRpL54 (106110812): 39S ribosomal protein L54, mitochondrial [K17435]
